phosphatidylethanolamine biosynthesis II

Organism: Eucalyptus grandis
Source: EgrandisCyc enzyme list, placed on PMN pathways by enzyme name (computationally predicted pathway/genome database)

Reaction steps:
1. H+ + L-serine => ethanolamine + CO2 (EC 4.1.1; RXN-5641)
   no enzyme is linked to this step in the database
2. ethanolamine + ATP => H+ + O-phosphoethanolamine + ADP (EC 2.7.1.82; ETHANOLAMINE-KINASE-RXN)
   enzyme: ethanolamine kinase, encoded by Eucgr.G03204, Eucgr.G00961, Eucgr.F04176, Eucgr.C01140, Eucgr.C01144
3. H+ + O-phosphoethanolamine + CTP => CDP-ethanolamine + diphosphate (EC 2.7.7.14; 2.7.7.14-RXN)
   enzyme: ethanolamine-phosphate cytidylyltransferase, encoded by Eucgr.K01317, Eucgr.C02186
4. a 1,2-diacyl-sn-glycerol + CDP-ethanolamine => a phosphatidylethanolamine + CMP + H+ (EC 2.7.8.1; ETHANOLAMINEPHOSPHOTRANSFERASE-RXN)
   enzyme: 1,2-diacyl-sn-glycerol ethanolaminephosphotransferase, encoded by Eucgr.G02395

Genes (8): Eucgr.G03204, Eucgr.G00961, Eucgr.F04176, Eucgr.C01140, Eucgr.C01144, Eucgr.K01317, Eucgr.C02186, Eucgr.G02395

Identifier: PWY4FS-6
Synonyms: Kennedy pathway
Pathway class: Phosphatidylethanolamine Biosynthesis
Evidence in the reference record: computational

Summary (from the reference record of this pathway):
Phospholipids are the major structural components of biological membranes in plants, animals, and yeasts. In plants, phospholipids predominate extra-chloroplast membranes including the plasma membrane, mitochondria membrane, endoplasmic reticulum, and microsomal membrane, with phosphatidylcholine and phosphatidylethanolamine being the major constituents. Phospholipids are mostly synthesized in the endoplasmic reticulum membrane. Once synthesized, they are transported to other phospholipid containing membranes. There are at least three different pathways contribute to phosphatidylethanolamine biosynthesis, the decarboxylation pathway (phosphatidylserine and phosphatidylethanolamine biosynthesis I), the phosphoethanolamine transfer pathway (depicted here), and the base (head group) exchange reaction (a phosphatidylethanolamine + L-serine <=> a phosphatidylserine + ethanolamine). The phosphoethanolamine transfer pathway (this one) is believed to be the major pathway in phosphatidylserine biosynthesis.
